One subsystem of AGORA2 Prevotella buccalis DNF00853, a genome-scale metabolic model of Prevotella buccalis DNF00853, version 2.01: 5 reactions and 4 genes.
Reactions are grouped by the subsystem they have in other AGORA2 strains.

- 4-Amino-5-hydroxymethyl-2-methylpyrimidine + ATP => 4-Amino-2-methyl-5-phosphomethylpyrimidine + ADP + H+ in the cytoplasm. hydroxymethylpyrimidine kinase (ATP) (EC 2.7.1.49), encoded by HMPREF2137_RS05895.
- 4-Amino-2-methyl-5-phosphomethylpyrimidine + ATP => 2-Methyl-4-amino-5-hydroxymethylpyrimidine diphosphate + ADP in the cytoplasm. phosphomethylpyrimidine kinase (EC 2.7.4.7), encoded by HMPREF2137_RS05895.
- 2-Methyl-4-amino-5-hydroxymethylpyrimidine diphosphate + 4-Methyl-5-(2-phosphoethyl)-thiazole + H+ => Diphosphate + Thiamin monophosphate in the cytoplasm. thiamine-phosphate diphosphorylase (EC 2.5.1.3), encoded by HMPREF2137_RS08850.
- ATP + Thiamin monophosphate => ADP + Thiamine diphosphate in the cytoplasm. thiamine-phosphate kinase (EC 2.7.4.16), encoded by HMPREF2137_RS01710.
- ATP + Thiamin => AMP + H+ + Thiamine diphosphate in the cytoplasm. Thiamin Pyrophosphokinase (Ec 2.7.6.2), encoded by HMPREF2137_RS07570.

Genes: HMPREF2137_RS05895, HMPREF2137_RS07570, HMPREF2137_RS01710, HMPREF2137_RS08850

Subsystem: Thiamine metabolism